L-leucine biosynthesis in Magnaporthiopsis poae ATCC 64411

Class: Amino-acid biosynthesis. Proteins placed by automatic annotation (unreviewed entries).

Sub-pathway: L-leucine from 3-methyl-2-oxobutanoate
Step 2 of 4: 3-isopropylmalate dehydratase (EC 4.2.1.33). Genes: MAPG_00492 (A0A0C4DL54)
  (2R,3S)-3-isopropylmalate = (2S)-2-isopropylmalate [RHEA:32287]
Step 3 of 4: 3-isopropylmalate dehydrogenase (EC 1.1.1.85). Genes: MAPG_02884 (A0A0C4DSK2)
  (2R,3S)-3-isopropylmalate + NAD(+) = 4-methyl-2-oxopentanoate + CO2 + NADH [RHEA:32271]
